Purine metabolism - Desulfovibrio mangrovi
KEGG pathway psyf00230
Organism: Desulfovibrio mangrovi (Prokaryotes > Bacteria > Thermodesulfobacteriota > Desulfovibrio)
Derived from the reference map by orthology, which does not show that the pathway is active here.
Only part of this genome's gene assignments is listed here.
Class: Metabolism > Nucleotide metabolism

Guanine ribonucleotide biosynthesis, IMP => GDP,GTP (module M00050, complete in this genome):
Step 1: IMP => Xanthosine 5'-phosphate. IMP + NAD+ + H2O <=> Xanthosine 5'-phosphate + NADH + H+ (R01130, EC 1.1.1.205). Catalysed by IMP dehydrogenase: guaB (N1030_02780).
Step 2: Xanthosine 5'-phosphate => GMP. ATP + Xanthosine 5'-phosphate + Ammonia <=> AMP + Diphosphate + GMP (R01230, EC 6.3.5.2). Catalysed by GMP synthase (glutamine-hydrolysing): guaA (N1030_02775). Alternatively: ATP + Xanthosine 5'-phosphate + L-Glutamine + H2O <=> AMP + Diphosphate + GMP + L-Glutamate (R01231, EC 6.3.5.2). Catalysed by GMP synthase (glutamine-hydrolysing): guaA.
Step 3: GMP <=> GDP. ATP + GMP <=> ADP + GDP (R00332, EC 2.7.4.8). Catalysed by guanylate kinase: gmk (N1030_17395).
Step 4: GDP <=> GTP. ATP + GDP <=> ADP + GTP (R00330, EC 2.7.4.6). Catalysed by nucleoside-diphosphate kinase: ndk (N1030_00075).

Adenine ribonucleotide biosynthesis, IMP => ADP,ATP (module M00049, complete in this genome):
Step 1: IMP => N6-(1,2-Dicarboxyethyl)-AMP. GTP + IMP + L-Aspartate <=> GDP + Orthophosphate + N6-(1,2-Dicarboxyethyl)-AMP (R01135, EC 6.3.4.4). Catalysed by adenylosuccinate synthase: N1030_11670.
Step 2: N6-(1,2-Dicarboxyethyl)-AMP => AMP. N6-(1,2-Dicarboxyethyl)-AMP <=> Fumarate + AMP (R01083, EC 4.3.2.2). Catalysed by adenylosuccinate lyase: purB (N1030_16515).
Step 3: AMP <=> ADP. ATP + AMP <=> 2 ADP (R00127, EC 2.7.4.3). Catalysed by adenylate kinase: N1030_05090.
Step 4: ADP <=> ATP. ATP + NDP <=> ADP + Nucleoside triphosphate (R00331, EC 2.7.4.6). Catalysed by nucleoside-diphosphate kinase: ndk.

De novo purine biosynthesis, PRPP + glutamine => IMP (module M00048, partly present):
Step 1: 5-Phospho-alpha-D-ribose 1-diphosphate + L-Glutamine => 5-Phosphoribosylamine. 5-Phosphoribosylamine + Diphosphate + L-Glutamate <=> L-Glutamine + 5-Phospho-alpha-D-ribose 1-diphosphate + H2O (R01072, EC 2.4.2.14). Catalysed by amidophosphoribosyltransferase: purF (N1030_12345).
Step 2: 5-Phosphoribosylamine => 5'-Phosphoribosylglycinamide. ATP + 5-Phosphoribosylamine + Glycine <=> ADP + Orthophosphate + 5'-Phosphoribosylglycinamide (R04144, EC 6.3.4.13). Catalysed by phosphoribosylamine---glycine ligase: purD (N1030_11215).
Step 3: 5'-Phosphoribosylglycinamide => 5'-Phosphoribosyl-N-formylglycinamide. 10-Formyltetrahydrofolate + 5'-Phosphoribosylglycinamide <=> Tetrahydrofolate + 5'-Phosphoribosyl-N-formylglycinamide (R04325, EC 2.1.2.2). Catalysed by phosphoribosylglycinamide formyltransferase 1: purN (N1030_16375). Alternatively: Formate + ATP + 5'-Phosphoribosylglycinamide <=> ADP + Orthophosphate + 5'-Phosphoribosyl-N-formylglycinamide (R06974, EC 6.3.1.21). Catalysed by phosphoribosylglycinamide formyltransferase 2: purT (N1030_09680).
Step 4: 5'-Phosphoribosyl-N-formylglycinamide => 2-(Formamido)-N1-(5'-phosphoribosyl)acetamidine. ATP + 5'-Phosphoribosyl-N-formylglycinamide + L-Glutamine + H2O <=> ADP + Orthophosphate + 2-(Formamido)-N1-(5'-phosphoribosyl)acetamidine + L-Glutamate (R04463, EC 6.3.5.3). Catalysed by phosphoribosylformylglycinamidine synthase subunit PurQ / glutaminase: N1030_04500; phosphoribosylformylglycinamidine synthase subunit PurSL: N1030_12885.
Step 5: 2-(Formamido)-N1-(5'-phosphoribosyl)acetamidine => Aminoimidazole ribotide. ATP + 2-(Formamido)-N1-(5'-phosphoribosyl)acetamidine <=> ADP + Orthophosphate + Aminoimidazole ribotide (R04208, EC 6.3.3.1). Catalysed by phosphoribosylformylglycinamidine cyclo-ligase: purM (N1030_03980).
Step 6: Aminoimidazole ribotide => 5-Carboxyamino-1-(5-phospho-D-ribosyl)imidazole. Reaction R07404.
Step 7: 5-Carboxyamino-1-(5-phospho-D-ribosyl)imidazole <=> 1-(5-Phospho-D-ribosyl)-5-amino-4-imidazolecarboxylate (R07405, EC 5.4.99.18). Catalysed by 5-(carboxyamino)imidazole ribonucleotide mutase: purE (N1030_11220).
Step 8: 1-(5-Phospho-D-ribosyl)-5-amino-4-imidazolecarboxylate <=> 1-(5'-Phosphoribosyl)-5-amino-4-(N-succinocarboxamide)-imidazole. ATP + 1-(5-Phospho-D-ribosyl)-5-amino-4-imidazolecarboxylate + L-Aspartate <=> ADP + Orthophosphate + 1-(5'-Phosphoribosyl)-5-amino-4-(N-succinocarboxamide)-imidazole (R04591, EC 6.3.2.6). Catalysed by phosphoribosylaminoimidazole-succinocarboxamide synthase: N1030_09600.
Step 9: 1-(5'-Phosphoribosyl)-5-amino-4-(N-succinocarboxamide)-imidazole <=> 1-(5'-Phosphoribosyl)-5-amino-4-imidazolecarboxamide. 1-(5'-Phosphoribosyl)-5-amino-4-(N-succinocarboxamide)-imidazole <=> Fumarate + 1-(5'-Phosphoribosyl)-5-amino-4-imidazolecarboxamide (R04559, EC 4.3.2.2). Catalysed by adenylosuccinate lyase: purB.
Step 10: 1-(5'-Phosphoribosyl)-5-amino-4-imidazolecarboxamide => 1-(5'-Phosphoribosyl)-5-formamido-4-imidazolecarboxamide. 10-Formyltetrahydrofolate + 1-(5'-Phosphoribosyl)-5-amino-4-imidazolecarboxamide <=> Tetrahydrofolate + 1-(5'-Phosphoribosyl)-5-formamido-4-imidazolecarboxamide (R04560, EC 2.1.2.3). Catalysed by phosphoribosylaminoimidazolecarboxamide formyltransferase / IMP cyclohydrolase: N1030_11685.
Step 11: 1-(5'-Phosphoribosyl)-5-formamido-4-imidazolecarboxamide <=> IMP. IMP + H2O <=> 1-(5'-Phosphoribosyl)-5-formamido-4-imidazolecarboxamide (R01127, EC 3.5.4.10). Catalysed by phosphoribosylaminoimidazolecarboxamide formyltransferase / IMP cyclohydrolase: N1030_11685.

Deoxyribonucleotide biosynthesis, ADP/GDP/CDP/UDP => dATP/dGTP/dCTP/dUTP (module M00053, partly present):
Step 1: ADP => dADP. dADP + Thioredoxin disulfide + H2O <=> Thioredoxin + ADP (R02017, EC 1.17.4.1). Catalysed by ribonucleoside-diphosphate reductase alpha chain: N1030_13320.
Step 2: dADP <=> dATP. ATP + dADP <=> ADP + dATP (R01137, EC 2.7.4.6). Catalysed by nucleoside-diphosphate kinase: ndk.
Step 3: New starting compound: GDP => dGDP. dGDP + Thioredoxin disulfide + H2O <=> GDP + Thioredoxin (R02019, EC 1.17.4.1). Catalysed by ribonucleoside-diphosphate reductase alpha chain: N1030_13320.
Step 4: dGDP <=> dGTP. ATP + dGDP <=> ADP + dGTP (R01857, EC 2.7.4.6). Catalysed by nucleoside-diphosphate kinase: ndk.
Step 5: New starting compound: CDP => dCDP. dCDP + Thioredoxin disulfide + H2O <=> Thioredoxin + CDP (R02024, EC 1.17.4.1). Catalysed by ribonucleoside-diphosphate reductase alpha chain: N1030_13320.
Step 6: dCDP => dCTP. ATP + dCDP <=> ADP + dCTP (R02326, EC 2.7.4.6). Catalysed by nucleoside-diphosphate kinase: ndk.
Step 7: New starting compound: UDP => dUDP. dUDP + Thioredoxin disulfide + H2O <=> Thioredoxin + UDP (R02018, EC 1.17.4.1). Catalysed by ribonucleoside-diphosphate reductase alpha chain: N1030_13320.
Step 8: dUDP => dUTP. ATP + dUDP <=> ADP + dUTP (R02331, EC 2.7.4.6). Catalysed by nucleoside-diphosphate kinase: ndk.

Adenine ribonucleotide degradation, AMP => Urate (module M00958, partly present):
Step 1: AMP => IMP. Reaction R00181.
Step 2: IMP => Inosine. IMP + H2O <=> Inosine + Orthophosphate (R01126, EC 3.1.3.5). Catalysed by 5'/3'-nucleotidase: surE (N1030_03250).
Step 3: From the substrate of step 1: AMP => Adenosine. AMP + H2O <=> Adenosine + Orthophosphate (R00183, EC 3.1.3.5). Catalysed by 5'/3'-nucleotidase: surE.
Step 4: Adenosine => Inosine. Adenosine + H2O <=> Inosine + Ammonia (R01560, EC 3.5.4.4). Catalysed by adenosine deaminase: N1030_06915; purine-nucleoside/S-methyl-5'-thioadenosine phosphorylase / adenosine deaminase: N1030_12565.
Step 5: Inosine <=> Hypoxanthine. Inosine + Orthophosphate <=> Hypoxanthine + alpha-D-Ribose 1-phosphate (R01863, EC 2.4.2.1). Catalysed by purine-nucleoside phosphorylase: N1030_02460; purine-nucleoside/S-methyl-5'-thioadenosine phosphorylase / adenosine deaminase: N1030_12565; purine/pyrimidine-nucleoside phosphorylase: N1030_16440.
Step 6: Hypoxanthine => Xanthine. Reaction R01768 or R01769.
Step 7: Xanthine => Urate. Reaction R02103 or R02107.

Guanine ribonucleotide degradation, GMP => Urate (module M00959, partly present):
Step 1: GMP => Guanosine. GMP + H2O <=> Guanosine + Orthophosphate (R01227, EC 3.1.3.5). Catalysed by 5'/3'-nucleotidase: surE.
Step 2: Guanosine <=> Guanine. Guanosine + Orthophosphate <=> Guanine + alpha-D-Ribose 1-phosphate (R02147, EC 2.4.2.1). Catalysed by purine-nucleoside phosphorylase: N1030_02460; purine-nucleoside/S-methyl-5'-thioadenosine phosphorylase / adenosine deaminase: N1030_12565; purine/pyrimidine-nucleoside phosphorylase: N1030_16440.
Step 3: Guanine => Xanthine. Reaction R01676.
Step 4: Xanthine => Urate. Reaction R02103 or R02107.

Further reactions:
- D-Ribose 5-phosphate => 5-Phospho-alpha-D-ribose 1-diphosphate. ATP + D-Ribose 5-phosphate <=> AMP + 5-Phospho-alpha-D-ribose 1-diphosphate (R01049, EC 2.7.6.1). Catalysed by ribose-phosphate pyrophosphokinase: N1030_05800.
- Adenine => Hypoxanthine. Adenine + H2O <=> Hypoxanthine + Ammonia (R01244, EC 3.5.4.2). Catalysed by adenine deaminase: ade (N1030_15020).
- Hypoxanthine => IMP. IMP + Diphosphate <=> Hypoxanthine + 5-Phospho-alpha-D-ribose 1-diphosphate (R01132, EC 2.4.2.8). Catalysed by hypoxanthine phosphoribosyltransferase: hpt (N1030_05730).
- Adenine <=> Deoxyadenosine. Deoxyadenosine + Orthophosphate <=> Adenine + 2-Deoxy-D-ribose 1-phosphate (R02557, EC 2.4.2.1). Catalysed by purine-nucleoside phosphorylase: N1030_02460.
- dAMP <=> dADP. ATP + dAMP <=> ADP + dADP (R01547, EC 2.7.4.3). Catalysed by adenylate kinase: N1030_05090.
- dAMP <=> Deoxyadenosine. dAMP + H2O <=> Deoxyadenosine + Orthophosphate (R02088, EC 3.1.3.5). Catalysed by 5'/3'-nucleotidase: surE.
- Deoxyadenosine => Deoxyinosine. Deoxyadenosine + H2O <=> Deoxyinosine + Ammonia (R02556, EC 3.5.4.4). Catalysed by adenosine deaminase: N1030_06915.
- Deoxyinosine <=> Hypoxanthine. Deoxyinosine + Orthophosphate <=> Hypoxanthine + 2-Deoxy-D-ribose 1-phosphate (R02748, EC 2.4.2.1). Catalysed by purine-nucleoside phosphorylase: N1030_02460.
- Adenosine <=> AMP. ATP + Adenosine <=> ADP + AMP (R00185, EC 2.7.1.20). Catalysed by adenosine kinase: N1030_06880.
- Adenosine <=> Adenine. Adenosine + Orthophosphate <=> Adenine + alpha-D-Ribose 1-phosphate (R01561, EC 2.4.2.1). Catalysed by purine-nucleoside phosphorylase: N1030_02460; purine-nucleoside/S-methyl-5'-thioadenosine phosphorylase / adenosine deaminase: N1030_12565; purine/pyrimidine-nucleoside phosphorylase: N1030_16440.
- Xanthine => Xanthosine 5'-phosphate. Xanthosine 5'-phosphate + Diphosphate <=> Xanthine + 5-Phospho-alpha-D-ribose 1-diphosphate (R02142, EC 2.4.2.22, 2.4.2.8). Catalysed by hypoxanthine phosphoribosyltransferase: hpt; xanthine phosphoribosyltransferase: gpt (N1030_02885).
- Xanthosine 5'-phosphate => Xanthosine. Xanthosine 5'-phosphate + H2O <=> Xanthosine + Orthophosphate (R02719, EC 3.1.3.5). Catalysed by 5'/3'-nucleotidase: surE.
- Xanthosine <=> Xanthine. Xanthosine + Orthophosphate <=> Xanthine + alpha-D-Ribose 1-phosphate (R02297, EC 2.4.2.1). Catalysed by purine-nucleoside phosphorylase: N1030_02460; purine/pyrimidine-nucleoside phosphorylase: N1030_16440.
- ADP => P1,P4-Bis(5'-adenosyl)tetraphosphate. ADP + ATP <=> Orthophosphate + P1,P4-Bis(5'-adenosyl)tetraphosphate (R00126, EC 2.7.7.53). Catalysed by ATP adenylyltransferase: N1030_04765.
- ATP => AMP. ATP + H2O <=> AMP + Diphosphate (R00087, EC 3.6.1.9). Catalysed by nucleoside triphosphate diphosphatase: mazG (N1030_02700).
- ATP => 3',5'-Cyclic AMP. ATP <=> 3',5'-Cyclic AMP + Diphosphate (R00089, EC 4.6.1.1). Catalysed by adenylate cyclase: N1030_04725; adenylate cyclase, class 1: N1030_02390; adenylate cyclase, class 2: N1030_05670.
- ATP => dATP. ATP + Formate <=> dATP + CO2 + H2O (R11634, EC 1.1.98.6). Catalysed by ribonucleoside-triphosphate reductase (formate): N1030_12185, N1030_15970.
- Guanine => GMP. GMP + Diphosphate <=> Guanine + 5-Phospho-alpha-D-ribose 1-diphosphate (R01229, EC 2.4.2.22, 2.4.2.8). Catalysed by hypoxanthine phosphoribosyltransferase: hpt; xanthine phosphoribosyltransferase: gpt.
- dGTP => dGMP. dGTP + H2O <=> dGMP + Diphosphate (R01855, EC 3.6.1.-). Catalysed by XTP/dITP diphosphohydrolase: rdgB (N1030_08505).
- dGMP <=> Deoxyguanosine. dGMP + H2O <=> Deoxyguanosine + Orthophosphate (R01968, EC 3.1.3.5). Catalysed by 5'/3'-nucleotidase: surE.
- dGMP <=> dGDP. ATP + dGMP <=> ADP + dGDP (R02090, EC 2.7.4.8). Catalysed by guanylate kinase: gmk.
- N6-Succino-2-amino-2'-deoxyadenylate => dZMP. N6-Succino-2-amino-2'-deoxyadenylate <=> dZMP + Fumarate (R12851, EC 4.3.2.2). Catalysed by adenylosuccinate lyase: purB.
- dZMP => dZDP. dZMP + ATP <=> dZDP + ADP (R12852, EC 2.7.4.8). Catalysed by guanylate kinase: gmk.
- dZDP => dZTP. dZDP + ATP <=> dZTP + ADP (R12853, EC 2.7.4.6). Catalysed by nucleoside-diphosphate kinase: ndk.
- Deoxyguanosine <=> Guanine. Deoxyguanosine + Orthophosphate <=> Guanine + 2-Deoxy-D-ribose 1-phosphate (R01969, EC 2.4.2.1). Catalysed by purine-nucleoside phosphorylase: N1030_02460.
- dGTP => Deoxyguanosine. dGTP + H2O <=> Deoxyguanosine + Triphosphate (R01856, EC 3.1.5.1). Catalysed by dGTPase: N1030_15170.
- GTP => GMP. GTP + H2O <=> GMP + Diphosphate (R00426, EC 3.6.1.9). Catalysed by nucleoside triphosphate diphosphatase: mazG.
- GTP => Guanosine 3'-diphosphate 5'-triphosphate. ATP + GTP <=> AMP + Guanosine 3'-diphosphate 5'-triphosphate (R00429, EC 2.7.6.5). Catalysed by GTP diphosphokinase / guanosine-3',5'-bis(diphosphate) 3'-diphosphatase: N1030_05570.
- Guanosine 3',5'-bis(diphosphate) <=> GDP. Guanosine 3',5'-bis(diphosphate) + H2O <=> GDP + Diphosphate (R00336, EC 3.1.7.2). Catalysed by GTP diphosphokinase / guanosine-3',5'-bis(diphosphate) 3'-diphosphatase: N1030_05570.
- GTP => 3',5'-Cyclic GMP. GTP <=> 3',5'-Cyclic GMP + Diphosphate (R00434, EC 4.6.1.1). Catalysed by adenylate cyclase: N1030_04725; adenylate cyclase, class 1: N1030_02390; adenylate cyclase, class 2: N1030_05670.
- GTP => dGTP. GTP + Formate <=> dGTP + CO2 + H2O (R11633, EC 1.1.98.6). Catalysed by ribonucleoside-triphosphate reductase (formate): N1030_12185, N1030_15970.
- IDP <=> ITP. ATP + IDP <=> ADP + ITP (R00722, EC 2.7.4.6). Catalysed by nucleoside-diphosphate kinase: ndk.
- ITP => IMP. ITP + H2O <=> IMP + Diphosphate (R00720, EC 3.6.1.66). Catalysed by XTP/dITP diphosphohydrolase: rdgB; nucleoside triphosphate diphosphatase: mazG.
- alpha-D-Ribose 1-phosphate <=> D-Ribose 5-phosphate (R01057, EC 5.4.2.2). Catalysed by phosphoglucomutase: pgm (N1030_04085); phosphomannomutase / phosphoglucomutase: N1030_01180, N1030_10345.
- XTP => Xanthosine 5'-phosphate. XTP + H2O <=> Xanthosine 5'-phosphate + Diphosphate (R02720, EC 3.6.1.66). Catalysed by XTP/dITP diphosphohydrolase: rdgB.
- dIDP <=> dITP. ATP + dIDP <=> ADP + dITP (R03530, EC 2.7.4.6). Catalysed by nucleoside-diphosphate kinase: ndk.
- dITP => 2'-Deoxyinosine 5'-phosphate. dITP + H2O <=> 2'-Deoxyinosine 5'-phosphate + Diphosphate (R03531, EC 3.6.1.66). Catalysed by XTP/dITP diphosphohydrolase: rdgB.
- 2',3'-Cyclic AMP => 3'-AMP. 2',3'-Cyclic AMP + H2O <=> 3'-AMP (R03537, EC 3.1.4.16). Catalysed by 2',3'-cyclic-nucleotide 2'-phosphodiesterase: N1030_09920.
- 3'-AMP => Adenosine. 3'-AMP + H2O <=> Adenosine + Orthophosphate (R01562, EC 3.1.3.6). Catalysed by 5'/3'-nucleotidase: surE.
- 2',3'-Cyclic GMP => Guanosine 3'-phosphate. 2',3'-Cyclic GMP + H2O <=> Guanosine 3'-phosphate (R05135, EC 3.1.4.16). Catalysed by 2',3'-cyclic-nucleotide 2'-phosphodiesterase: N1030_09920.
- Guanosine 3'-phosphate => Guanosine. Guanosine 3'-phosphate + H2O <=> Guanosine + Orthophosphate (R02148, EC 3.1.3.6). Catalysed by 5'/3'-nucleotidase: surE.
- Sulfate => Adenylyl sulfate. ATP + Sulfate <=> Diphosphate + Adenylyl sulfate (R00529, EC 2.7.7.4). Catalysed by sulfate adenylyltransferase: sat (N1030_06505).
- Adenylyl sulfate => 3'-Phosphoadenylyl sulfate. ATP + Adenylyl sulfate <=> ADP + 3'-Phosphoadenylyl sulfate (R00509, EC 2.7.1.25). Catalysed by adenylylsulfate kinase: cysC (N1030_11500).
- Adenylyl sulfate => P1,P4-Bis(5'-adenosyl)tetraphosphate. Adenylyl sulfate + ATP <=> Sulfate + P1,P4-Bis(5'-adenosyl)tetraphosphate (R01618, EC 2.7.7.53). Catalysed by ATP adenylyltransferase: N1030_04765.

Modules complete in this genome:
- Adenine ribonucleotide biosynthesis, IMP => ADP,ATP (M00049)
- Guanine ribonucleotide biosynthesis, IMP => GDP,GTP (M00050)
- PRPP biosynthesis, ribose-5P => PRPP (M00005)
